Organism: Nonomuraea rubra. Proteins placed by automatic annotation (unreviewed entries).

Member: phosphogluconate dehydratase (EC 4.2.1.12). Genes: edd (HD593_007192, A0A7X0NZG9)
  6-phospho-D-gluconate = 2-dehydro-3-deoxy-6-phospho-D-gluconate + H2O [RHEA:17277]

Pathway: Entner-Doudoroff pathway (carbohydrate metabolism) in Nonomuraea rubra.
